Organism: Homo sapiens

Predicted complexes listed under this subunit:
- [this subunit], STIM2 [hu.MAP3]
- [this subunit], TASL, CPNE7 [hu.MAP3]

Subunit: NADK2